Organism: Homo sapiens

Components:
PCDHB14 (Protocadherin beta-14, UniProt Q9Y5E9)
PCDHGB7 (Protocadherin gamma-B7, UniProt Q9Y5F8)
PCDHGB6 (Protocadherin gamma-B6, UniProt Q9Y5F9)
PCDHGA10 (Protocadherin gamma-A10, UniProt Q9Y5H3)
PCDHA9 (Protocadherin alpha-9, UniProt Q9Y5H5)
PCDHA11 (Protocadherin alpha-11, UniProt Q9Y5I1)

hu.MAP: huMAP3_07882.1
Evidence: machine learning method evidence used in automatic assertion (ECO:0008004)

Complex: Predicted complex PCDHA11-PCDHA9-PCDHB14-PCDHGA10 and others
Complex Portal accession: CPX-23655